Protein biosynthesis > ribosome biogenesis > large ribosomal subunit (LSU) > LSU proteome > component RPL23
Lotus japonicus, MapMan bin assignment (PLAZA 5.0)

Identifier: 17.1.2.1.23
Parent bin: Protein biosynthesis > ribosome biogenesis > large ribosomal subunit (LSU) > LSU proteome

Genes assigned to this bin (2):
- Lj1g0011872
- Lj5g0021110
